A KEGG organism pathway
Organism: Schizophyllum commune (Eukaryotes > Fungi > Basidiomycetes > Agaricomycetes)
The steps and any description are KEGG's general ones. This genome's genes are matched to them by orthology.

[Interactions and regulation (reference wiring, genes placed by orthology)]
SCHCODRAFT_01155975 binds SCHCODRAFT_02628339.
SCHCODRAFT_064762 binds SCHCODRAFT_02642891.

[Genes]
SCHCODRAFT_01155975 (SCHCO_01155975): uncharacterized protein [K10866; EC 3.6.-.-]
SCHCODRAFT_02628339 (SCHCO_02628339): DNA repair exonuclease [K10865]
SCHCODRAFT_02643497 (SCHCO_02643497): uncharacterized protein [K10728]
SCHCODRAFT_064762 (SCHCO_064762): uncharacterized protein [K08775]
SCHCODRAFT_02642891 (SCHCO_02642891): uncharacterized protein [K10881]
SCHCODRAFT_02526654 (SCHCO_02526654): replication factor-a protein [K07466]
SCHCODRAFT_02605034 (SCHCO_02605034): replication protein A, subunit RPA32 [K10739]
SCHCODRAFT_02606181 (SCHCO_02606181): uncharacterized protein [K10740]
SCHCODRAFT_02604805 (SCHCO_02604805): uncharacterized protein [K10875; EC 5.6.2.-]
SCHCODRAFT_01191914 (SCHCO_01191914): uncharacterized protein [K10877; EC 5.6.2.-]
SCHCODRAFT_02535361 (SCHCO_02535361): uncharacterized protein [K02327; EC 2.7.7.7]
SCHCODRAFT_02695242 (SCHCO_02695242): uncharacterized protein [K02328]
SCHCODRAFT_02619041 (SCHCO_02619041): uncharacterized protein [K03504]
SCHCODRAFT_02619854 (SCHCO_02619854): uncharacterized protein [K03505]
SCHCODRAFT_02570532 (SCHCO_02570532): ATP-dependent DNA helicase [K10901; EC 5.6.2.4]
SCHCODRAFT_01148169 (SCHCO_01148169): prokaryotic type I DNA topoisomerase [K03165; EC 5.6.2.1]
SCHCODRAFT_02568997 (SCHCO_02568997): uncharacterized protein [K08991; EC 3.1.22.-]
SCHCODRAFT_02685428 (SCHCO_02685428): uncharacterized protein [K10882; EC 3.1.22.-]

The pathway described above: Homologous recombination - Schizophyllum commune
KEGG pathway scm03440
Class: Genetic Information Processing > Replication and repair
